L-isoleucine biosynthesis in Niabella drilacis

Class: Amino-acid biosynthesis. Proteins placed by automatic annotation (unreviewed entries).

Sub-pathway: 2-oxobutanoate from L-threonine
Step 1 of 1: threonine ammonia-lyase (EC 4.3.1.19). Genes: ilvA (SAMN04487894_10724, A0A1G6SYA9)
  L-threonine = 2-oxobutanoate + NH4(+) [RHEA:22108]

Sub-pathway: L-isoleucine from 2-oxobutanoate
Step 1 of 4: acetolactate synthase (EC 2.2.1.6). Genes: SAMN04487894_10734 (A0A1G6T0Z5), SAMN04487894_10729 (A0A1G6T121)
  2 pyruvate + H(+) = (2S)-2-acetolactate + CO2 [RHEA:25249]
Step 2 of 4: ketol-acid reductoisomerase (NADP(+)) (EC 1.1.1.86); ketol-acid reductoisomerase [NAD(P)(+)] (EC 1.1.1.383). Genes: ilvC (SAMN04487894_10726, A0A1G6SYL4)
  (2R)-2,3-dihydroxy-3-methylbutanoate + NADP(+) = (2S)-2-acetolactate + NADPH + H(+) [RHEA:22068]
  (2R,3R)-2,3-dihydroxy-3-methylpentanoate + NADP(+) = (S)-2-ethyl-2-hydroxy-3-oxobutanoate + NADPH + H(+) [RHEA:13493]
Step 3 of 4: dihydroxy-acid dehydratase (EC 4.2.1.9). Genes: ilvD (SAMN04487894_10736, A0A1G6SZS7)
  (2R)-2,3-dihydroxy-3-methylbutanoate = 3-methyl-2-oxobutanoate + H2O [RHEA:24809]
  (2R,3R)-2,3-dihydroxy-3-methylpentanoate = (S)-3-methyl-2-oxopentanoate + H2O [RHEA:27694]
Step 4 of 4: branched-chain-amino-acid transaminase (EC 2.6.1.42). Genes: SAMN04487894_10183 (A0A1G6I451)
  L-valine + 2-oxoglutarate = 3-methyl-2-oxobutanoate + L-glutamate [RHEA:24813]
  L-isoleucine + 2-oxoglutarate = (S)-3-methyl-2-oxopentanoate + L-glutamate [RHEA:24801]
  L-leucine + 2-oxoglutarate = 4-methyl-2-oxopentanoate + L-glutamate [RHEA:18321]
